Reactions with no subsystem in Oenococcus oeni PSU 1
Subsystem of EMBL GEMs Oenococcus oeni PSU 1, a genome-scale metabolic model of Oenococcus oeni PSU 1. It holds 13 reactions and 6 genes.

1. Alcohol dehydrogenase (butanol) NADP depnedent, EC 1.1.1, 1.1.1.-, 1.1.1.1
   NADP+ + Butanol → Butanal + H+ + NADPH  (cytosol)

2. LL-diaminopimelate aminotransferase, EC 2.6.1.83
   LL-2,6-Diaminoheptanedioate + 2-Oxoglutarate → L-Glutamate + H+ + H2O + 2,3,4,5-Tetrahydrodipicolinate  (cytosol)

3. Biomass reaction
   0.000215957 10-Formyltetrahydrofolate + 0.497466 L-Alanine + 0.000215957 S-Adenosyl-L-methionine + 0.286451 L-Arginine + 0.233442 L-Asparagine + 0.233442 L-Aspartate + 52.4155 ATP + 0.00504062 Calcium + 0.00504062 Chloride + 0.000557809 CoA + 9.68419e-05 Co2+ + 0.129292 CTP + 0.000686609 Cu2+ + 0.0886878 L-Cysteine + 0.0253397 DATP + 0.0261638 DCTP + 0.0261638 DGTP + 0.0253397 DTTP + 0.000215957 FAD + 0.00650293 Fe2+ + 0.00756142 Fe3+ + 0.254849 L-Glutamine + 0.254849 L-Glutamate + 0.59329 Glycine + 0.208303 GTP + 47.0666 H2O + 0.0917461 L-Histidine + 0.281354 L-Isoleucine + 0.189029 Potassium + 0.436303 L-Leucine + 0.332324 L-Lysine + 0.148832 L-Methionine + 0.00840103 Magnesium + 0.000215957 5,10-Methylenetetrahydrofolate + 0.000669178 Mn2+ + 9.68419e-05 Menaquinol 8 + 0.00177318 NAD+ + 0.000432883 NADP+ + 0.179414 L-Phenylalanine + 0.214074 L-Proline + 0.000215957 Pyridoxal 5'-phosphate + 0.000215957 Riboflavin + 0.208977 L-Serine + 0.004201 Sulfate + 0.000215957 5,6,7,8-Tetrahydrofolate + 0.000215957 Thiamine diphosphate + 0.245675 L-Threonine + 0.0550478 L-Tryptophan + 0.133541 L-Tyrosine + 0.0968419 Undecaprenyl-diphospho-N-acetylmuramoyl-(N-acetylglucosamine)-L-ala-D-glu-meso-2,6-diaminopimeloyl-D-ala-D-ala + 0.139553 UTP + 0.409798 L-Valine + 0.000330231 Zinc → 52.2462 ADP + 52.2462 H+ + 52.242 Phosphate + 0.749462 Diphosphate  (cytosol)

4. NAD(P)H-flavin oxidoreductase, EC 1.5.1.39
   Reduced FMN + NADP+ → FMN + H+ + NADPH  (cytosol)

5. Glutathione peroxidase
   Oxidized glutathione + 2 H2O ⇌ 2 Reduced glutathione + Hydrogen peroxide  (extracellular space)
   Genes: J3U91_RS05930

6. IMP cyclohydrolase, EC 3.5.4.10
   5-Formamido-1-(5-phospho-D-ribosyl)imidazole-4-carboxamide → H2O + IMP  (cytosol)
   Genes: WP_002821345.1

7. 3-ketoacyl-CoA thiolase, EC 2.3.1.9
   3-Oxooctanoyl-CoA + CoA → Acetyl-CoA + Hexanoyl-CoA (n-C6:0CoA)  (cytosol)

8. Hydroxymethylglutaryl CoA synthase (ir), EC 2.3.3.10
   Acetoacetyl-CoA + Acetyl-CoA + H2O → CoA + H+ + Hydroxymethylglutaryl CoA  (cytosol)
   Genes: J3U91_RS05540

9. Hydroxymethylglutaryl CoA reductase (ir), EC 1.1.1.34
   2 H+ + 2 NADPH + Hydroxymethylglutaryl CoA → CoA + 2 NADP+ + R Mevalonate  (cytosol)
   Genes: J3U91_RS09285

10. 3-ketoacyl-CoA thiolase, EC 2.3.1.9
   3-Oxotetradecanoyl-CoA + CoA → Acetyl-CoA + Dodecanoyl-CoA (n-C12:0CoA)  (cytosol)

11. 3-ketoacyl-CoA thiolase, EC 2.3.1.9
   3-Oxohexadecanoyl-CoA + CoA → Acetyl-CoA + Tetradecanoyl-CoA (n-C14:0CoA)  (cytosol)

12. Cystathionine b lyase
   H2O + L Cystathionine → L-Homocysteine + Ammonium + Pyruvate  (cytosol)
   Genes: J3U91_RS06550

13. Cystathionine b synthase
   L-Homocysteine + L-Serine → H2O + L Cystathionine  (cytosol)
   Genes: WP_011677827.1

Genes: J3U91_RS06550, WP_011677827.1, J3U91_RS05930, J3U91_RS09285, J3U91_RS05540, WP_002821345.1